Hexose metabolism in Clostridium bornimense

Class: Carbohydrate metabolism. Proteins placed by automatic annotation (unreviewed entries).

Member: aldose 1-epimerase (EC 5.1.3.3). Genes: CM240_1528 (W6RVG9)
  alpha-D-glucose = beta-D-glucose [RHEA:10264]
